Others in Ochrobactrum intermedium LMG 3301
Subsystem of AGORA2 Ochrobactrum intermedium LMG 3301, a genome-scale metabolic model of Ochrobactrum intermedium LMG 3301, version 2.01. It holds 4 reactions and 4 genes.
Reactions are grouped by the subsystem they have in other AGORA2 strains.

1. Carnityl-CoA dehydratse (CRNCDH), EC 4.2.1.149
   L-Carnitinyl-CoA <=> crotonobetainyl-CoA + H2O  (cytoplasm)
   Genes: g.2725.peg.2068
   MetaNetX MNXR20191

2. NG,NG-Dimethyl-L-arginine dimethylamidohydrolase (DMLARGAH), EC 3.5.3.18
   NG,NG-Dimethyl-L-arginine + H2O <=> L-citrulline + Dimethylamine  (cytoplasm)
   Genes: g.2725.peg.2977
   MetaNetX MNXR7023

3. NADPH protein-disulfide oxidoreductase (PRODTHLOX)
   NADP+ + Protein dithiol <=> H+ + NADPH + Protein disulfide  (cytoplasm)
   Genes: g.2725.peg.3877
   MetaNetX MNXR7442

4. Peptide-methionine thioredoxin-disulfide S-oxidoreductase (TRDOXOX)
   H2O + Peptide-L-methionine + Oxidized thioredoxin <=> Peptide-L-methionine (R)-S-oxide + Reduced thioredoxin  (cytoplasm)
   Genes: g.2725.peg.2306
   MetaNetX MNXR85179

Genes: g.2725.peg.2068, g.2725.peg.2977, g.2725.peg.3877, g.2725.peg.2306